A KEGG organism pathway
Organism: Actimicrobium sp. CCC2.4 (Prokaryotes > Bacteria > Betaproteobacteria > Actimicrobium)
The steps and any description are KEGG's general ones. This genome's genes are matched to them by orthology.

## Reaction sequence 1
(1) D-Glucose 1-phosphate => dTDP-glucose. dTTP + D-Glucose 1-phosphate <=> Diphosphate + dTDP-glucose (R02328, EC 2.7.7.24). Catalysed by glucose-1-phosphate thymidylyltransferase: rfbA (RHM62_18605).
(2) dTDP-glucose => dTDP-4-oxo-6-deoxy-D-glucose. dTDP-glucose <=> dTDP-4-oxo-6-deoxy-D-glucose + H2O (R06513, EC 4.2.1.46). Catalysed by dTDP-glucose 4,6-dehydratase: rfbB (RHM62_18615).
(3) dTDP-4-oxo-6-deoxy-D-glucose <=> dTDP-4-dehydro-beta-L-rhamnose (R06514, EC 5.1.3.13). Catalysed by dTDP-4-dehydrorhamnose 3,5-epimerase: rfbC (RHM62_18600).
(4) dTDP-4-dehydro-beta-L-rhamnose => dTDP-L-rhamnose. dTDP-L-rhamnose + NADP+ <=> dTDP-4-dehydro-beta-L-rhamnose + NADPH + H+ (R02777, EC 1.1.1.133). Catalysed by dTDP-4-dehydrorhamnose reductase: rfbD (RHM62_18610).

## Further reactions
* D-Glucose 1-phosphate <=> D-Glucose 6-phosphate (R08639, EC 5.4.2.2). Catalysed by phosphomannomutase / phosphoglucomutase: RHM62_05005.
* 1D-myo-Inositol 3-phosphate => myo-Inositol. 1D-myo-Inositol 3-phosphate + H2O <=> myo-Inositol + Orthophosphate (R01187, EC 3.1.3.25). Catalysed by myo-inositol-1(or 4)-monophosphatase: RHM62_11885.
* D-Glucose => D-Glucose 6-phosphate. ATP + D-Glucose <=> ADP + D-Glucose 6-phosphate (R00299, EC 2.7.1.2). Catalysed by glucokinase: RHM62_01235.

The pathway described above: Streptomycin biosynthesis - Actimicrobium sp. CCC2.4
KEGG pathway actb00521
Class: Metabolism > Biosynthesis of other secondary metabolites

Streptomycin is an aminocyclitol-aminoglycoside antibiotic produced by Streptomyces griseus. Streptomycin consists of aminocyclitol (streptidine), 6-deoxyhexose (streptose), and N-methyl-L-glucosamine moieties, which are formed by independent biosynthetic pathways. All of the moieties are derived from D-glucose. The streptidine moiety is synthesized via myo-inositol, which is then oxidized at C-1 and transaminated to give scyllo-inosamine. After phosphorylation, the compound is transamidinated by arginine. The same procedure is repeated at the C-3 position. The streptose moiety is made from D-glucose via a dTDP-glucose pathway. The exact biosynthetic route for the N-methyl-L-glucosamine moiety is unknown, though the biosynthetic gene cluster have been proposed.

## Modules complete in this genome
* dTDP-L-Rha biosynthesis, Glc-1P => dTDP-L-Rha (M00793)
